Organism: Actinocatenispora comari. Proteins placed by automatic annotation (unreviewed entries).

Member: long-chain-acyl-CoA dehydrogenase (EC 1.3.8.8); medium-chain acyl-CoA dehydrogenase (EC 1.3.8.7). Genes: NUM_67950 (A0A8J4AHA4)
  a long-chain 2,3-saturated fatty acyl-CoA + oxidized [electron-transfer flavoprotein] + H(+) = a long-chain (2E)-enoyl-CoA + reduced [electron-transfer flavoprotein] [RHEA:17721]
  a medium-chain 2,3-saturated fatty acyl-CoA + oxidized [electron-transfer flavoprotein] + H(+) = a medium-chain (2E)-enoyl-CoA + reduced [electron-transfer flavoprotein] [RHEA:14477]
  a 2,3-saturated acyl-CoA + A = a 2,3-dehydroacyl-CoA + AH2 [RHEA:48608]
Member: 3-hydroxyacyl-CoA dehydrogenase (EC 1.1.1.35). Genes: NUM_18370 (A0A8J4AD91)
  a (3S)-3-hydroxyacyl-CoA + NAD(+) = a 3-oxoacyl-CoA + NADH + H(+) [RHEA:22432]

Pathway: fatty acid beta-oxidation (lipid metabolism) in Actinocatenispora comari.
